Siroheme biosynthesis in Stagnimonas aquatica

Class: Porphyrin-containing compound metabolism. Proteins placed by automatic annotation (unreviewed entries).

Sub-pathway: precorrin-2 from uroporphyrinogen III
Step 1 of 1: uroporphyrinogen-III C-methyltransferase (EC 2.1.1.107); sirohydrochlorin ferrochelatase (EC 4.99.1.4); precorrin-2 dehydrogenase (EC 1.3.1.76). Genes: cobA (ED208_14375, A0A3N0V530)
  uroporphyrinogen III + 2 S-adenosyl-L-methionine = precorrin-2 + 2 S-adenosyl-L-homocysteine + H(+) [RHEA:32459]
  siroheme + 2 H(+) = sirohydrochlorin + Fe(2+) [RHEA:24360]
  precorrin-2 + NAD(+) = sirohydrochlorin + NADH + 2 H(+) [RHEA:15613]
